Peptidoglycan biosynthesis - Caminicella sporogenes
KEGG pathway cspo00550
Organism: Caminicella sporogenes (Prokaryotes > Bacteria > Clostridia > Caminicella)
Derived from the reference map by orthology, which does not show that the pathway is active here.
Class: Metabolism > Glycan biosynthesis and metabolism

Reactions:
  UDP-N-acetyl-alpha-D-glucosamine => UDP-N-acetyl-3-(1-carboxyvinyl)-D-glucosamine. Phosphoenolpyruvate + UDP-N-acetyl-alpha-D-glucosamine <=> UDP-N-acetyl-3-(1-carboxyvinyl)-D-glucosamine + Orthophosphate (R00660, EC 2.5.1.7). Catalysed by UDP-N-acetylglucosamine 1-carboxyvinyltransferase: murA (QNI18_05740), murA (QNI18_10885).
  UDP-N-acetyl-3-(1-carboxyvinyl)-D-glucosamine => UDP-N-acetylmuramate. UDP-N-acetylmuramate + NAD+ <=> UDP-N-acetyl-3-(1-carboxyvinyl)-D-glucosamine + NADH + H+ (R03191, EC 1.3.1.98). Catalysed by UDP-N-acetylmuramate dehydrogenase: murB (QNI18_00990).
  UDP-N-acetylmuramate => UDP-N-acetylmuramoyl-L-alanine. ATP + UDP-N-acetylmuramate + L-Alanine <=> ADP + Orthophosphate + UDP-N-acetylmuramoyl-L-alanine (R03193, EC 6.3.2.8). Catalysed by UDP-N-acetylmuramate--alanine ligase: murC (QNI18_03465).
  UDP-N-acetylmuramoyl-L-alanine => UDP-N-acetylmuramoyl-L-alanyl-D-glutamate. ATP + UDP-N-acetylmuramoyl-L-alanine + D-Glutamate <=> ADP + Orthophosphate + UDP-N-acetylmuramoyl-L-alanyl-D-glutamate (R02783, EC 6.3.2.9). Catalysed by UDP-N-acetylmuramoylalanine--D-glutamate ligase: murD (QNI18_10895).
  UDP-N-acetylmuramoyl-L-alanyl-gamma-D-glutamyl-L-lysine + D-Alanyl-D-alanine => UDPMurNAc(oyl-L-Ala-D-gamma-Glu-L-Lys-D-Ala-D-Ala). ATP + UDP-N-acetylmuramoyl-L-alanyl-gamma-D-glutamyl-L-lysine + D-Alanyl-D-alanine <=> ADP + Orthophosphate + UDPMurNAc(oyl-L-Ala-D-gamma-Glu-L-Lys-D-Ala-D-Ala) (R04573, EC 6.3.2.10). Catalysed by UDP-N-acetylmuramoyl-tripeptide--D-alanyl-D-alanine ligase: murF (QNI18_10905).
  UDPMurNAc(oyl-L-Ala-D-gamma-Glu-L-Lys-D-Ala-D-Ala) + di-trans,poly-cis-Undecaprenyl phosphate => MurAc(oyl-L-Ala-D-gamma-Glu-L-Lys-D-Ala-D-Ala)-diphospho-undecaprenol. UDPMurNAc(oyl-L-Ala-D-gamma-Glu-L-Lys-D-Ala-D-Ala) + di-trans,poly-cis-Undecaprenyl phosphate <=> UMP + MurAc(oyl-L-Ala-D-gamma-Glu-L-Lys-D-Ala-D-Ala)-diphospho-undecaprenol (R05629, EC 2.7.8.13). Catalysed by phospho-N-acetylmuramoyl-pentapeptide-transferase: mraY (QNI18_10900).
  MurAc(oyl-L-Ala-D-gamma-Glu-L-Lys-D-Ala-D-Ala)-diphospho-undecaprenol => Undecaprenyl-diphospho-N-acetylmuramoyl-(N-acetylglucosamine)-L-alanyl-gamma-D-glutamyl-L-lysyl-D-alanyl-D-alanine. MurAc(oyl-L-Ala-D-gamma-Glu-L-Lys-D-Ala-D-Ala)-diphospho-undecaprenol + UDP-N-acetyl-alpha-D-glucosamine <=> Undecaprenyl-diphospho-N-acetylmuramoyl-(N-acetylglucosamine)-L-alanyl-gamma-D-glutamyl-L-lysyl-D-alanyl-D-alanine + UDP (R05662, EC 2.4.1.227). Catalysed by UDP-N-acetylglucosamine--N-acetylmuramyl-(pentapeptide) pyrophosphoryl-undecaprenol N-acetylglucosamine transferase: QNI18_04355.
  UDP-N-acetylmuramoyl-L-alanyl-D-glutamate => UDP-N-acetylmuramoyl-L-alanyl-gamma-D-glutamyl-meso-2,6-diaminopimelate. ATP + UDP-N-acetylmuramoyl-L-alanyl-D-glutamate + meso-2,6-Diaminoheptanedioate <=> ADP + Orthophosphate + UDP-N-acetylmuramoyl-L-alanyl-gamma-D-glutamyl-meso-2,6-diaminopimelate (R02788, EC 6.3.2.13). Catalysed by UDP-N-acetylmuramoyl-L-alanyl-D-glutamate--2,6-diaminopimelate ligase: QNI18_10910.
  UDP-N-acetylmuramoyl-L-alanyl-gamma-D-glutamyl-meso-2,6-diaminopimelate + D-Alanyl-D-alanine => UDP-N-acetylmuramoyl-L-alanyl-D-glutamyl-6-carboxy-L-lysyl-D-alanyl-D-alanine. ATP + UDP-N-acetylmuramoyl-L-alanyl-gamma-D-glutamyl-meso-2,6-diaminopimelate + D-Alanyl-D-alanine <=> ADP + Orthophosphate + UDP-N-acetylmuramoyl-L-alanyl-D-glutamyl-6-carboxy-L-lysyl-D-alanyl-D-alanine (R04617, EC 6.3.2.10). Catalysed by UDP-N-acetylmuramoyl-tripeptide--D-alanyl-D-alanine ligase: murF.
  UDP-N-acetylmuramoyl-L-alanyl-D-glutamyl-6-carboxy-L-lysyl-D-alanyl-D-alanine + di-trans,poly-cis-Undecaprenyl phosphate => Undecaprenyl-diphospho-N-acetylmuramoyl-L-alanyl-D-glutamyl-meso-2,6-diaminopimeloyl-D-alanyl-D-alanine. UDP-N-acetylmuramoyl-L-alanyl-D-glutamyl-6-carboxy-L-lysyl-D-alanyl-D-alanine + di-trans,poly-cis-Undecaprenyl phosphate <=> UMP + Undecaprenyl-diphospho-N-acetylmuramoyl-L-alanyl-D-glutamyl-meso-2,6-diaminopimeloyl-D-alanyl-D-alanine (R05630, EC 2.7.8.13). Catalysed by phospho-N-acetylmuramoyl-pentapeptide-transferase: mraY.
  Undecaprenyl-diphospho-N-acetylmuramoyl-L-alanyl-D-glutamyl-meso-2,6-diaminopimeloyl-D-alanyl-D-alanine => Undecaprenyl-diphospho-N-acetylmuramoyl-(N-acetylglucosamine)-L-alanyl-D-glutamyl-meso-2,6-diaminopimeloyl-D-alanyl-D-alanine. Undecaprenyl-diphospho-N-acetylmuramoyl-L-alanyl-D-glutamyl-meso-2,6-diaminopimeloyl-D-alanyl-D-alanine + UDP-N-acetyl-alpha-D-glucosamine <=> Undecaprenyl-diphospho-N-acetylmuramoyl-(N-acetylglucosamine)-L-alanyl-D-glutamyl-meso-2,6-diaminopimeloyl-D-alanyl-D-alanine + UDP (R05032, EC 2.4.1.227). Catalysed by UDP-N-acetylglucosamine--N-acetylmuramyl-(pentapeptide) pyrophosphoryl-undecaprenol N-acetylglucosamine transferase: QNI18_04355.
  UDP-N-acetyl-3-(1-carboxyvinyl)-D-glucosamine => UDP-N-acetylmuramate. UDP-N-acetylmuramate + NADP+ <=> UDP-N-acetyl-3-(1-carboxyvinyl)-D-glucosamine + NADPH + H+ (R03192, EC 1.3.1.98). Catalysed by UDP-N-acetylmuramate dehydrogenase: murB.
  D-Alanine <=> D-Alanyl-D-alanine. ATP + 2 D-Alanine <=> ADP + Orthophosphate + D-Alanyl-D-alanine (R01150, EC 6.3.2.4). Catalysed by D-alanine-D-alanine ligase: QNI18_03545, QNI18_05430.
  trans,trans-Farnesyl diphosphate => di-trans,poly-cis-Undecaprenyl diphosphate. trans,trans-Farnesyl diphosphate + 8 Isopentenyl diphosphate <=> di-trans,poly-cis-Undecaprenyl diphosphate + 8 Diphosphate (R06447, EC 2.5.1.31). Catalysed by undecaprenyl diphosphate synthase: QNI18_10455, uppS (QNI18_11610).
  di-trans,poly-cis-Undecaprenyl diphosphate => di-trans,poly-cis-Undecaprenyl phosphate. di-trans,poly-cis-Undecaprenyl diphosphate + H2O <=> di-trans,poly-cis-Undecaprenyl phosphate + Orthophosphate (R05627, EC 3.6.1.27). Catalysed by undecaprenyl-diphosphatase: QNI18_11905.

Other genes on the map:
  QNI18_08685: PBP1A family penicillin-binding protein [K05366; EC 2.4.99.28, 3.4.16.4]
  spoVE (QNI18_10890): stage V sporulation protein E [K03588; EC 2.4.99.28]
  rodA (QNI18_09145): rod shape-determining protein RodA [K05837; EC 2.4.99.28]
  QNI18_09125: penicillin-binding transpeptidase domain-containing protein [K05515; EC 3.4.16.4]
  QNI18_09585: penicillin-binding protein 2 [K05515; EC 3.4.16.4]
  QNI18_10915: stage V sporulation protein D [K08384]
  QNI18_09225: D-alanyl-D-alanine carboxypeptidase family protein [K07258; EC 3.4.16.4]
  QNI18_09870: D-alanyl-D-alanine carboxypeptidase family protein [K07258; EC 3.4.16.4]
  QNI18_10765: D-alanyl-D-alanine carboxypeptidase family protein [K07258; EC 3.4.16.4]
